A KEGG organism pathway
Organism: Microbulbifer bruguierae (Prokaryotes > Bacteria > other Gammaproteobacteria > Microbulbifer)
Derived from the reference map by orthology, which does not show that the pathway is active here.

## Genes
* PVT68_08050: undecaprenyl-phosphate glucose phosphotransferase [K03606; EC 2.7.8.31]
* PVT68_10700: undecaprenyl-phosphate glucose phosphotransferase [K03606; EC 2.7.8.31]
* PVT68_10715: MBOAT family protein [K19294]
* PVT68_08085: WecB/TagA/CpsF family glycosyltransferase [K25886]
* cysE (PVT68_12925): serine O-acetyltransferase [K00640; EC 2.3.1.30]
* cysE (PVT68_06860): serine O-acetyltransferase [K00640; EC 2.3.1.30]

Name of this pathway: Exopolysaccharide biosynthesis - Microbulbifer bruguierae
KEGG pathway mbrg00543
Class: Metabolism > Glycan biosynthesis and metabolism

Extracellular polysaccharides or exopolysaccharides (EPS) are diverse macromolecules synthesized by microorganisms and secreted into the surrounding environment. Major parts of biofilms for bacterial communities are formed by exopolysaccharides, such as colonic acid, alginate, Psl polysaccharide, poly-N-acetyl-glucosamine and vibrio polysaccharide. Other examples of EPSs include amylovoran and stewartan in plant-pathogenic bacteria, as well as industrially used xanthan.
